Path2Models BMID000000140638: Valine, leucine and isoleucine degradation
Organism: Nematostella vectensis
37 reactions and 40 genes.
The model assigns no subsystems; reactions are grouped by the KEGG pathway of their KEGG reaction, so a group may be only a fragment of its pathway. Arrows are two-way because the pipeline did not curate directions.

1. succinyl-CoA:acetoacetate CoA-transferase (MNXR3946_i), EC 2.8.3.5
   acetoacetate + succinyl-CoA(5-) <=> acetoacetyl-CoA(4-) + succinate(2-)  (intracellular)
   Genes: NEMVE_v1g180278
   KEGG R00410

2. Acetyl-CoA:acetyl-CoA C-acetyltransferase (MNXR341_i), EC 2.3.1.16, 2.3.1.9
   CoA + acetoacetyl-CoA(4-) <=> 2 acetyl-CoA(4-)  (intracellular)
   Genes: NEMVE_v1g169195 or NEMVE_v1g239738
   KEGG R00238

3. acetyl-CoA:acetoacetyl-CoA C-acetyltransferase (thioester-hydrolysing, carboxymethyl-forming) (MNXR2982_i), EC 2.3.3.10, 4.1.3.5
   H(+) + CoA + (3S)-3-hydroxy-3-methylglutaryl-CoA(5-) <=> acetoacetyl-CoA(4-) + H2O + acetyl-CoA(4-)  (intracellular)
   Genes: NEMVE_v1g120697
   KEGG R01978

4. (S)-3-hydroxy-3-methylglutaryl-CoA acetoacetate-lyase (acetyl-CoA-forming) (MNXR2984_i), EC 4.1.3.4
   acetoacetate + acetyl-CoA(4-) <=> (3S)-3-hydroxy-3-methylglutaryl-CoA(5-)  (intracellular)
   Genes: NEMVE_v1g89324
   KEGG R01360

5. (S)-3-Hydroxy-3-methylglutaryl-CoA hydro-lyase (trans-3-methylglutaconyl-CoA-forming) (MNXR31881_i), EC 4.2.1.18
   H2O + 3-methylglutaconyl-CoA <=> (3S)-3-hydroxy-3-methylglutaryl-CoA(5-)  (intracellular)
   Genes: NEMVE_v1g230812
   KEGG R02085

6. acetyl-CoA:propanoyl-CoA 2-C-acetyltransferase (MNXR342_i), EC 2.3.1.16, 2.3.1.9
   CoA + 2-methylacetoacetyl-CoA(4-) <=> acetyl-CoA(4-) + propionyl-CoA(4-)  (intracellular)
   Genes: NEMVE_v1g120584 or NEMVE_v1g188937
   KEGG R00927

7. Propanoyl-CoA:carbon-dioxide ligase (ADP-forming) (MNXR4384_i), EC 6.4.1.3
   H(+) + (S)-methylmalonyl-CoA(5-) + ADP + phosphate <=> ATP + bicarbonate + propionyl-CoA(4-)  (intracellular)
   Genes: NEMVE_v1g171935 or NEMVE_v1g188859
   KEGG R01859

8. 3-Methylcrotonoyl-CoA:carbon-dioxide ligase (ADP-forming) (MNXR35990_i), EC 6.4.1.4
   H(+) + ADP + phosphate + 3-methylglutaconyl-CoA <=> ATP + 3-methylbut-2-enoyl-CoA + bicarbonate  (intracellular)
   Genes: NEMVE_v1g162924 or NEMVE_v1g204823
   KEGG R04138

9. 3-Hydroxyisopentyl-CoA hydro-lyase (MNXR5605_i), EC 4.2.1.17
   H2O + 3-methylbut-2-enoyl-CoA <=> 3-hydroxyisovaleryl-CoA  (intracellular)
   Genes: NEMVE_v1g108550 or NEMVE_v1g195800
   KEGG R04137

10. 3-methylbutanoyl-CoA:(acceptor) 2,3-oxidoreductase (MNXR54968_i), EC 1.3.8.4, 1.3.8.7, 1.3.99.10, 1.3.99.3
   H(+) + isovaleryl-CoA + FAD <=> H(+) + FADH2 + 3-methylbut-2-enoyl-CoA  (intracellular)
   Genes: NEMVE_v1g194219 or NEMVE_v1g125111
   KEGG R04095

11. (S)-Methylmalonate semialdehyde:NAD+ oxidoreductase (CoA-propanoylating) (MNXR3609_i), EC 1.2.1.27
   CoA + NAD(+) + (S)-methylmalonate semialdehyde <=> NADH(2-) + CO(2) + propionyl-CoA(4-)  (intracellular)
   Genes: NEMVE_v1g177644
   KEGG R00935

12. R07603 (MNXR60447_i), EC 1.2.4.4
   2 H(+) + (S)-3-methyl-2-oxovalerate + Thiamine diphosphate <=> CO(2) + 2-Methyl-1-hydroxybutyl-TPP  (intracellular)
   Genes: NEMVE_v1g183894 or NEMVE_v1g222088
   KEGG R07603

13. R07604 (MNXR60448_i), EC 1.2.4.4
   H(+) + [Dihydrolipoyllysine-residue (2-methylpropanoyl)transferase] S-(2-methylbutanoyl)dihydrolipoyllysine + Thiamine diphosphate <=> 2-Methyl-1-hydroxybutyl-TPP + Enzyme N6-(lipoyl)lysine  (intracellular)
   Genes: NEMVE_v1g183894 or NEMVE_v1g222088
   KEGG R07604

14. enzyme N6-(dihydrolipoyl)lysine:NAD+ oxidoreductase (MNXR60456_i), EC 1.8.1.4
   H(+) + NADH(2-) + Enzyme N6-(lipoyl)lysine <=> dihydrolipoylprotein + NAD(+)  (intracellular)
   Genes: NEMVE_v1g177276 or NEMVE_v1g189628 or NEMVE_v1g228101
   KEGG R07618

15. (S)-2-methylbutanoyl-CoA:enzyme N6-(dihydrolipoyl)lysine S-(2-methylbutanoyl)transferase (MNXR59455_i), EC 2.3.1.168
   dihydrolipoylprotein + 2-methylbutanoyl-CoA <=> CoA + [Dihydrolipoyllysine-residue (2-methylpropanoyl)transferase] S-(2-methylbutanoyl)dihydrolipoyllysine  (intracellular)
   Genes: NEMVE_v1g90374
   KEGG R03174

16. 2-methylpropanoyl-CoA:enzyme N6-(dihydrolipoyl)lysine S-(2-methylpropanoyl)transferase (MNXR15106_i), EC 2.3.1.168
   dihydrolipoylprotein + isobutyryl-CoA <=> CoA + [Dihydrolipoyllysine-residue (2-methylpropanoyl)transferase] S-(2-methylpropanoyl)dihydrolipoyllysine  (intracellular)
   Genes: NEMVE_v1g90374
   KEGG R02662

17. R07600 (MNXR60444_i), EC 1.2.4.4
   H(+) + [Dihydrolipoyllysine-residue (2-methylpropanoyl)transferase] S-(2-methylpropanoyl)dihydrolipoyllysine + Thiamine diphosphate <=> 2-Methyl-1-hydroxypropyl-TPP + Enzyme N6-(lipoyl)lysine  (intracellular)
   Genes: NEMVE_v1g183894 or NEMVE_v1g222088
   KEGG R07600

18. R07599 (MNXR60443_i), EC 1.2.4.4
   2 H(+) + 3-methyl-2-oxobutanoate + Thiamine diphosphate <=> CO(2) + 2-Methyl-1-hydroxypropyl-TPP  (intracellular)
   Genes: NEMVE_v1g183894 or NEMVE_v1g222088
   KEGG R07599

19. R07601 (MNXR60445_i), EC 1.2.4.4
   2 H(+) + 4-methyl-2-oxopentanoate + Thiamine diphosphate <=> CO(2) + 3-Methyl-1-hydroxybutyl-TPP  (intracellular)
   Genes: NEMVE_v1g183894 or NEMVE_v1g222088
   KEGG R07601

20. R07602 (MNXR60446_i), EC 1.2.4.4
   H(+) + [Dihydrolipoyllysine-residue (2-methylpropanoyl)transferase] S-(3-methylbutanoyl)dihydrolipoyllysine + Thiamine diphosphate <=> 3-Methyl-1-hydroxybutyl-TPP + Enzyme N6-(lipoyl)lysine  (intracellular)
   Genes: NEMVE_v1g183894 or NEMVE_v1g222088
   KEGG R07602

21. 3-methylbutanoyl-CoA:enzyme N6-(dihydrolipoyl)lysine S-(3-methylbutanoyl)transferase (MNXR15557_i), EC 2.3.1.168
   dihydrolipoylprotein + isovaleryl-CoA <=> CoA + [Dihydrolipoyllysine-residue (2-methylpropanoyl)transferase] S-(3-methylbutanoyl)dihydrolipoyllysine  (intracellular)
   Genes: NEMVE_v1g90374
   KEGG R04097

22. 3-Hydroxy-2-methylpropanoate:NAD+ oxidoreductase (MNXR2960_i), EC 1.1.1.31, 1.1.1.35
   3-hydroxy-2-isobutyrate + NAD(+) <=> H(+) + NADH(2-) + (S)-methylmalonate semialdehyde  (intracellular)
   Genes: NEMVE_v1g200530 or NEMVE_v1g178116 or NEMVE_v1g238019
   KEGG R05066

23. (S)-Methylmalonate semialdehyde:NAD+ oxidoreductase (MNXR15472_i), EC 1.2.1.3
   H2O + NAD(+) + (S)-methylmalonate semialdehyde <=> 2 H(+) + NADH(2-) + methylmalonate(2-)  (intracellular)
   Genes: NEMVE_v1g154509 or NEMVE_v1g170078 or NEMVE_v1g175287 or NEMVE_v1g179476 or NEMVE_v1g192075 or NEMVE_v1g235302
   KEGG R03869

24. (2S,3S)-3-hydroxy-2-methylbutanoyl-CoA:NAD+ oxidoreductase (MNXR2909_i), EC 1.1.1.178, 1.1.1.35
   H(+) + NADH(2-) + 2-methylacetoacetyl-CoA(4-) <=> (2S,3S)-3-hydroxy-2-methylbutanoyl-CoA(4-) + NAD(+)  (intracellular)
   Genes: NEMVE_v1g163220 or NEMVE_v1g200530
   KEGG R04203

25. (2S,3S)-3-Hydroxy-2-methylbutanoyl-CoA hydro-liase (MNXR1873_i), EC 4.2.1.17
   H2O + 2-methylbut-2-enoyl-CoA <=> (2S,3S)-3-hydroxy-2-methylbutanoyl-CoA(4-)  (intracellular)
   Genes: NEMVE_v1g108550 or NEMVE_v1g195800
   KEGG R04204

26. L-leucine:NAD+ oxidoreductase (deaminating) (MNXR5732_i), EC 1.4.1.9
   H(+) + NADH(2-) + NH4(+) + 4-methyl-2-oxopentanoate <=> L-leucine zwitterion + H2O + NAD(+)  (intracellular)
   Genes: NEMVE_v1g246094
   KEGG R01088

27. L-Leucine:2-oxoglutarate aminotransferase (MNXR31792_i), EC 2.6.1.42, 2.6.1.6, 2.6.1.67
   4-methyl-2-oxopentanoate + L-glutamate <=> L-leucine zwitterion + 2-oxoglutarate  (intracellular)
   Genes: NEMVE_v1g246094
   KEGG R01090

28. L-Valine:2-oxoglutarate aminotransferase (MNXR32586_i), EC 2.6.1.42, 2.6.1.6
   3-methyl-2-oxobutanoate + L-glutamate <=> L-valine zwitterion + 2-oxoglutarate  (intracellular)
   Genes: NEMVE_v1g246094
   KEGG R01214

29. L-Isoleucine:2-oxoglutarate aminotransferase (MNXR31743_i), EC 2.6.1.42, 2.6.1.67
   2-oxoglutarate + L-isoleucine zwitterion <=> (S)-3-methyl-2-oxovalerate + L-glutamate  (intracellular)
   Genes: NEMVE_v1g246094
   KEGG R02199

30. L-Isoleucine:oxygen oxidoreductase (deaminating) (MNXR5949_i), EC 1.4.3.2
   H2O + L-isoleucine zwitterion + dioxygen <=> NH4(+) + hydrogen peroxide + (S)-3-methyl-2-oxovalerate  (intracellular)
   Genes: NEMVE_v1g246094
   KEGG R02197

31. L-Valine:NAD+ oxidoreductase(deaminating) (MNXR14818_i), EC 1.4.1.23, 1.4.1.9
   H(+) + NADH(2-) + NH4(+) + 3-methyl-2-oxobutanoate <=> L-valine zwitterion + H2O + NAD(+)  (intracellular)
   Genes: NEMVE_v1g246094
   KEGG R01434

32. L-3-amino-isobutanoate:2-oxoglutarate aminotransferase (MNXR30457_i), EC 2.6.1.22
   2-oxoglutarate + (S)-3-aminoisobutyric acid zwitterion <=> L-glutamate + (S)-methylmalonate semialdehyde  (intracellular)
   Genes: NEMVE_v1g227385
   KEGG R04188

33. 2-methylpropanoyl-CoA:(acceptor) 2,3-oxidoreductase (MNXR59384_i), EC 1.3.8.1, 1.3.8.7, 1.3.99.-, 1.3.99.12
   AH2 + methacrylyl-CoA <=> isobutyryl-CoA + an oxidized electron acceptor  (intracellular)
   Genes: NEMVE_v1g118418 or NEMVE_v1g125111 or NEMVE_v1g179716 or NEMVE_v1g154243
   KEGG R02661

34. (S)-2-methylbutanoyl-CoA:acceptor 2,3-oxidoreductase (MNXR57763_i), EC 1.3.8.1, 1.3.8.7, 1.3.99.12, 1.3.99.2, 1.3.99.3
   AH2 + 2-methylbut-2-enoyl-CoA <=> 2-methylbutanoyl-CoA + an oxidized electron acceptor  (intracellular)
   Genes: NEMVE_v1g118418 or NEMVE_v1g125111 or NEMVE_v1g179716
   KEGG R03172

35. (R)-Methylmalonyl-CoA CoA-carbonylmutase (MNXR3604_i), EC 5.4.99.2
   succinyl-CoA(5-) <=> (R)-methylmalonyl-CoA(5-)  (intracellular)
   Genes: NEMVE_v1g238314
   KEGG R00833

36. (S)-3-Hydroxyisobutyryl-CoA hydro-lyase (MNXR32870_i), EC 4.2.1.17
   H2O + methacrylyl-CoA <=> (S)-3-hydroxyisobutyryl-CoA  (intracellular)
   Genes: NEMVE_v1g108550 or NEMVE_v1g195800
   KEGG R04224

37. (S)-3-Hydroxyisobutyryl-CoA hydrolase (MNXR32754_i), EC 3.1.2.4
   H2O + (S)-3-hydroxyisobutyryl-CoA <=> H(+) + CoA + 3-hydroxy-2-isobutyrate  (intracellular)
   Genes: NEMVE_v1g158887
   KEGG R05064